2025493.29 (emmamglass/ProbioticsAndWomensHealth): Valine, leucine and isoleucine biosynthesis
Organism: Blautia hominis
17 reactions and 20 genes.
The model file names no subsystems; reactions are grouped by the subsystem or pathway that their identifiers have in BiGG, VMH, KEGG or MetaCyc, so a group may be only a fragment of its pathway.
The model names genes by KEGG entries, such as bpro:PMF13cell1_04619. These are probably homologs, not this organism's own genes.

1. Dihydroxy-Acid Dehydratase (rxn27818_c), EC 4.2.1.9
   2,3-Dihydroxy-3-methylvalerate => 3MOP + H2O  (cytosol)
   Genes: bpro:PMF13cell1_04619 or bpro:PMF13cell1_01066 or clt:CM240_3001 or bpro:PMF13cell1_01375

2. Valine--Pyruvate Aminotransferase (rxn29946_c), EC 2.6.1.66
   L-Valine + Pyruvate <=> L-Alanine + 3-Methyl-2-oxobutanoate  (cytosol)
   Genes: byl:A4V09_02850

3. 2-Isopropylmalate Synthase (rxn30151_c), EC 2.3.3.13, 4.1.3.12
   H2O + Acetyl-CoA + 3-Methyl-2-oxobutanoate => 2-Isopropylmalate + CoA + H+  (cytosol)
   Genes: puf:UFO1_2312 or csci:HDCHBGLK_03218 or bpro:PMF13cell1_03622 or bhu:bhn_I2110 or cdy:F3K33_10860

4. Isopropylmalate Isomerase (rxn27543_c), EC 4.2.1.33
   2-Isopropylmalate <=> H2O + 2-Isopropylmaleate  (cytosol)
   Genes: bpro:PMF13cell1_03609 or byl:A4V09_08500

5. Isopropylmalate Isomerase (rxn33015_c), EC 4.2.1.33
   3-Isopropylmalate <=> 2-Isopropylmaleate + H2O  (cytosol)
   Genes: bpro:PMF13cell1_03609 or byl:A4V09_08500

6. (S)-2-acetolactate pyruvate-lyase (carboxylating) (rxn30334_c), EC 2.2.1.6, 4.1.3.18
   2 Pyruvate + H+ => CO2 + (2S)-2-hydroxy-2-methyl-3-oxobutanoate  (cytosol)
   Genes: pnp:IJ22_37330 or byl:A4V09_13205 or byl:A4V09_08515 or byl:A4V09_13210 or byl:A4V09_04165 or dbr:Deba_0337

7. (R)-2,3-Dihydroxy-3-methylbutanoate:NADP+ oxidoreductase (isomerizing) (rxn35351_c), EC 1.1.1.86
   NADPH + H+ + (2S)-2-hydroxy-2-methyl-3-oxobutanoate <=> NADP + (2R)-2,3-dihydroxy-3-methylbutanoate  (cytosol)
   Genes: bpro:PMF13cell1_03606

8. (R)-2,3-Dihydroxy-3-methylbutanoate hydro-lyase (rxn35527_c), EC 4.2.1.9
   (2R)-2,3-dihydroxy-3-methylbutanoate => 3-Methyl-2-oxobutanoate + H2O  (cytosol)
   Genes: bpro:PMF13cell1_04619 or bpro:PMF13cell1_01066 or clt:CM240_3001 or bpro:PMF13cell1_01375

9. (S)-2-Acetolactate methylmutase (rxn32500_c), EC 1.1.1.86, 5.4.99.3
   (2S)-2-hydroxy-2-methyl-3-oxobutanoate <=> 2-Oxo-3-hydroxyisovalerate  (cytosol)
   Genes: bpro:PMF13cell1_03606

10. (R)-2,3-Dihydroxy-3-methylbutanoate:NADP+ oxidoreductase (rxn31783_c), EC 1.1.1.86
   NADP + 2,3-Dihydroxy-isovalerate <=> NADPH + H+ + 2-Oxo-3-hydroxyisovalerate  (cytosol)
   Genes: bpro:PMF13cell1_03606

11. (R)-2-Methylmalate Hydro-Lyase (rxn32196_c), EC 4.2.1.35
   D-Citramalate <=> H2O + Citraconate  (cytosol)
   Genes: bpro:PMF13cell1_03609 or byl:A4V09_08500

12. 2-methylmaleate hydratase (rxn33387_c)
   Citraconate + H2O <=> D-erythro-3-Methylmalate  (cytosol)
   Genes: bpro:PMF13cell1_03609 or byl:A4V09_08500

13. (2R,3S)-3-methylmalate:NAD+ oxidoreductase (rxn32091_c), EC 1.1.1.85
   NAD + D-erythro-3-Methylmalate => NADH + CO2 + 2-Oxobutyrate  (cytosol)
   Genes: bpro:PMF13cell1_04620

14. Acetolactate Synthase (rxn27667_c), EC 2.2.1.6
   Pyruvate + H+ + 2-Oxobutyrate <=> CO2 + 2-Aceto-2-hydroxybutanoate  (cytosol)
   Genes: pnp:IJ22_37330 or byl:A4V09_13205 or byl:A4V09_08515 or byl:A4V09_13210 or byl:A4V09_04165 or dbr:Deba_0337

15. (S)-2-Aceto-2-hydroxybutanoate:NADP+ oxidoreductase (isomerizing) (rxn32798_c), EC 1.1.1.86, 5.4.99.3
   2-Aceto-2-hydroxybutanoate <=> (R)-3-Hydroxy-3-methyl-2-oxopentanoate  (cytosol)
   Genes: bpro:PMF13cell1_03606

16. (R)-2,3-Dihydroxy-3-methylpentanoate:NADP+ oxidoreductase (rxn31982_c), EC 1.1.1.86
   NADP + 2,3-Dihydroxy-3-methylvalerate <=> NADPH + H+ + (R)-3-Hydroxy-3-methyl-2-oxopentanoate  (cytosol)
   Genes: bpro:PMF13cell1_03606

17. (2R,3S)-3-isopropylmalate:NAD+ oxidoreductase (rxn37956_c), EC 1.1.1.85
   NAD + 3-Isopropylmalate <=> 2-isopropyl-3-oxosuccinate + NADH + H+  (cytosol)
   Genes: bpro:PMF13cell1_04620

Genes: bpro:PMF13cell1_04619, bpro:PMF13cell1_01066, clt:CM240_3001, bpro:PMF13cell1_01375, byl:A4V09_02850, pnp:IJ22_37330, byl:A4V09_13205, byl:A4V09_08515, byl:A4V09_13210, byl:A4V09_04165, dbr:Deba_0337, puf:UFO1_2312, csci:HDCHBGLK_03218, bpro:PMF13cell1_03622, bhu:bhn_I2110, cdy:F3K33_10860, bpro:PMF13cell1_03609, byl:A4V09_08500, bpro:PMF13cell1_04620, bpro:PMF13cell1_03606